# Vocar.0004s0114 targets

Organism: Volvox carteri
Source: PlantRegMap
Method: promoter scan with the factor's binding motif, no further support

Genes with the motif in their promoter (170):
Vocar.0006s0359, Vocar.0072s0016, Vocar.0005s0333, Vocar.0008s0413, Vocar.0006s0069, Vocar.0001s1365, Vocar.0020s0053, Vocar.0002s0001, Vocar.0019s0096, Vocar.0001s0684, Vocar.0021s0010, Vocar.0004s0351, Vocar.0001s1145, Vocar.0024s0069, Vocar.0016s0141, Vocar.0001s0743, Vocar.0021s0116, Vocar.0029s0050, Vocar.0071s0004, Vocar.0016s0066, Vocar.0070s0018, Vocar.0006s0290, Vocar.0009s0322, Vocar.0024s0180, Vocar.0041s0094,
Vocar.0020s0117, Vocar.0742s0001, Vocar.0012s0190, Vocar.0025s0150, Vocar.0079s0022, Vocar.0005s0008, Vocar.0004s0026, Vocar.0052s0025, Vocar.0003s0301, Vocar.0002s0260, Vocar.0041s0027, Vocar.0004s0078, Vocar.0002s0247, Vocar.0021s0194, Vocar.0028s0178, Vocar.0007s0080, Vocar.0034s0013, Vocar.0015s0095, Vocar.0035s0065, Vocar.0012s0189, Vocar.0013s0248, Vocar.0001s1641, Vocar.0001s0039, Vocar.0037s0035, Vocar.0026s0184,
Vocar.0032s0102, Vocar.0033s0011, Vocar.0016s0047, Vocar.0016s0103, Vocar.0001s0586, Vocar.0001s1580, Vocar.0003s0003, Vocar.0015s0114, Vocar.0004s0015, Vocar.0012s0165, Vocar.0024s0103, Vocar.0047s0009, Vocar.0030s0144, Vocar.0003s0469, Vocar.0011s0210, Vocar.0015s0376, Vocar.0078s0016, Vocar.0011s0019, Vocar.0018s0016, Vocar.0082s0004, Vocar.0018s0230, Vocar.0006s0398, Vocar.0030s0049, Vocar.0002s0673, Vocar.0001s0683,
Vocar.0004s0143, Vocar.0004s0433, Vocar.0004s0010, Vocar.0012s0292, Vocar.0013s0130, Vocar.0026s0119, Vocar.0003s0095, Vocar.0033s0064, Vocar.0003s0473, Vocar.0007s0164, Vocar.0117s0001, Vocar.0044s0076, Vocar.0018s0148, Vocar.0004s0214, Vocar.0022s0213, Vocar.0026s0160, Vocar.0029s0115, Vocar.0024s0076, Vocar.0018s0198, Vocar.0001s0635, Vocar.0003s0391, Vocar.0027s0013, Vocar.0012s0067, Vocar.0001s0372, Vocar.0001s1086,
Vocar.0090s0003, Vocar.0012s0049, Vocar.0027s0072, Vocar.0020s0192, Vocar.0015s0139, Vocar.0007s0063, Vocar.0017s0170, Vocar.0001s0887, Vocar.0019s0078, Vocar.0028s0152, Vocar.0001s0509, Vocar.0014s0157, Vocar.0040s0019, Vocar.0015s0175, Vocar.0001s0744, Vocar.0028s0098, Vocar.0006s0123, Vocar.0063s0041, Vocar.0013s0294, Vocar.0053s0035, Vocar.0037s0085, Vocar.0018s0083, Vocar.0003s0276, Vocar.0046s0047, Vocar.0054s0005,
Vocar.0013s0027, Vocar.0019s0053, Vocar.0031s0079, Vocar.0064s0008, Vocar.0008s0079, Vocar.0002s0509, Vocar.0014s0198, Vocar.0003s0024, Vocar.0006s0013, Vocar.0005s0059, Vocar.0070s0019, Vocar.0001s0634, Vocar.0007s0449, Vocar.0005s0332, Vocar.0002s0445, Vocar.0022s0218, Vocar.0002s0398, Vocar.0051s0024, Vocar.0006s0124, Vocar.0023s0044, Vocar.0030s0085, Vocar.0021s0055, Vocar.0007s0365, Vocar.0026s0081, Vocar.0018s0217,
Vocar.0002s0288, Vocar.0002s0451, Vocar.0008s0080, Vocar.0014s0034, Vocar.0025s0020, Vocar.0003s0002, Vocar.0022s0108, Vocar.0007s0450, Vocar.0015s0185, Vocar.0001s0772, Vocar.0041s0065, Vocar.0032s0076, Vocar.0078s0015, Vocar.0017s0063, Vocar.0002s0358, Vocar.0005s0290, Vocar.0027s0064, Vocar.0002s0498, Vocar.0013s0254, Vocar.0004s0489
